A KEGG organism pathway
Organism: Danio aesculapii (panther danio) (Eukaryotes > Animals > Fishes > Cypriniformes)
Genes are placed on KEGG's reference pathway by orthology. The organism may not use every step.
Only part of this genome's gene assignments is listed here.

Reactions
- D-Aspartate => Oxaloacetate. D-Aspartate + H2O + Oxygen <=> Oxaloacetate + Ammonia + Hydrogen peroxide (R00359, EC 1.4.3.1). Catalysed by D-aspartate oxidase: ddo (130244973).
- D-Glutamine => D-Glutamate. D-Glutamine + H2O <=> D-Glutamate + Ammonia (R01579, EC 3.5.1.2). Catalysed by glutaminase: gls2b (130215486), glsa (130215825), glsl (130219274), gls2a (130233603), glsb (130235261).
- D-Glutamate => 5-Oxo-D-proline. D-Glutamate <=> 5-Oxo-D-proline + H2O (R01583, EC 4.2.1.48). Catalysed by D-glutamate cyclase: dglucy (130244759).
- D-Serine <=> Pyruvate. D-Serine <=> Pyruvate + Ammonia (R00221, EC 4.3.1.18). Catalysed by D-serine ammonia-lyase: zgc:162816 (130237762).

The pathway described above: D-Amino acid metabolism - Danio aesculapii (panther danio)
KEGG pathway daes00470
Class: Metabolism > Metabolism of other amino acids
